A KEGG organism pathway
Organism: Hydrogenophaga crocea (Prokaryotes > Bacteria > Betaproteobacteria > Hydrogenophaga)
Derived from the reference map by orthology, which does not show that the pathway is active here.

## Reaction sequence 1
1. D-Glucose 1-phosphate => dTDP-glucose. dTTP + D-Glucose 1-phosphate <=> Diphosphate + dTDP-glucose (R02328, EC 2.7.7.24). Catalysed by glucose-1-phosphate thymidylyltransferase: rfbA (G9Q37_18425).
2. dTDP-glucose => dTDP-4-oxo-6-deoxy-D-glucose. dTDP-glucose <=> dTDP-4-oxo-6-deoxy-D-glucose + H2O (R06513, EC 4.2.1.46). Catalysed by dTDP-glucose 4,6-dehydratase: rfbB (G9Q37_18435).
3. dTDP-4-oxo-6-deoxy-D-glucose <=> dTDP-4-dehydro-beta-L-rhamnose (R06514, EC 5.1.3.13). Catalysed by dTDP-4-dehydrorhamnose 3,5-epimerase: rfbC (G9Q37_18420).
4. dTDP-4-dehydro-beta-L-rhamnose => dTDP-L-rhamnose. dTDP-L-rhamnose + NADP+ <=> dTDP-4-dehydro-beta-L-rhamnose + NADPH + H+ (R02777, EC 1.1.1.133). Catalysed by dTDP-4-dehydrorhamnose reductase: rfbD (G9Q37_18430).

## Reaction sequence 2
1. UDP-N-acetyl-alpha-D-glucosamine => UDP-2-acetamido-4-dehydro-2,6-dideoxyglucose. UDP-N-acetyl-alpha-D-glucosamine <=> UDP-2-acetamido-4-dehydro-2,6-dideoxyglucose + H2O (R10266, EC 4.2.1.135). Catalysed by UDP-N-acetylglucosamine 4,6-dehydratase: G9Q37_18315.
2. UDP-2-acetamido-4-dehydro-2,6-dideoxyglucose => UDP-2-acetamido-2,6-dideoxy-alpha-D-glucose. UDP-2-acetamido-4-dehydro-2,6-dideoxyglucose + NADPH + H+ <=> UDP-2-acetamido-2,6-dideoxy-alpha-D-glucose + NADP+ (R12556, EC 1.1.1.426). Catalysed by UDP-N-acetyl-alpha-D-quinovosamine dehydrogenase: G9Q37_18330. Alternatively: UDP-2-acetamido-4-dehydro-2,6-dideoxyglucose + NADH + H+ <=> UDP-2-acetamido-2,6-dideoxy-alpha-D-glucose + NAD+ (R12760, EC 1.1.1.426). Catalysed by UDP-N-acetyl-alpha-D-quinovosamine dehydrogenase: G9Q37_18330.

## Reaction sequence 3
1. GDP-mannose => GDP-4-dehydro-6-deoxy-D-mannose. GDP-mannose <=> GDP-4-dehydro-6-deoxy-D-mannose + H2O (R00888, EC 4.2.1.47). Catalysed by GDPmannose 4,6-dehydratase: gmd (G9Q37_00425), gmd (G9Q37_18410).
2. GDP-4-dehydro-6-deoxy-D-mannose => GDP-L-fucose. GDP-L-fucose + NADP+ <=> GDP-4-dehydro-6-deoxy-D-mannose + NADPH + H+ (R05692, EC 1.1.1.271). Catalysed by GDP-L-fucose synthase: G9Q37_00420, G9Q37_18415.

## Further reactions
  UDP-glucose => UDP-glucuronate. UDP-glucose + H2O + 2 NAD+ <=> UDP-glucuronate + 2 NADH + 2 H+ (R00286, EC 1.1.1.22). Catalysed by UDPglucose 6-dehydrogenase: G9Q37_06915.
  CDP-4-dehydro-6-deoxy-D-glucose => CDP-4-dehydro-3,6-dideoxy-D-glucose. CDP-4-dehydro-3,6-dideoxy-D-glucose + NAD+ + H2O <=> CDP-4-dehydro-6-deoxy-D-glucose + NADH + H+ (R03391, EC 1.17.1.1). Catalysed by CDP-4-dehydro-6-deoxyglucose reductase, E3: G9Q37_11940, G9Q37_15100.
  CDP-4-dehydro-6-deoxy-D-glucose => CDP-4-dehydro-3,6-dideoxy-D-glucose. CDP-4-dehydro-3,6-dideoxy-D-glucose + NADP+ + H2O <=> CDP-4-dehydro-6-deoxy-D-glucose + NADPH + H+ (R03392, EC 1.17.1.1). Catalysed by CDP-4-dehydro-6-deoxyglucose reductase, E3: G9Q37_11940, G9Q37_15100.
  dTDP-4-oxo-6-deoxy-D-glucose => dTDP-4-amino-4,6-dideoxy-D-galactose. dTDP-4-amino-4,6-dideoxy-D-galactose + 2-Oxoglutarate <=> dTDP-4-oxo-6-deoxy-D-glucose + L-Glutamate (R04438, EC 2.6.1.59). Catalysed by dTDP-4-amino-4,6-dideoxygalactose transaminase: rffA (G9Q37_21585).
  D-Mannose 1-phosphate <=> GDP-mannose. GTP + D-Mannose 1-phosphate <=> Diphosphate + GDP-mannose (R00885, EC 2.7.7.13). Catalysed by mannose-1-phosphate guanylyltransferase / mannose-6-phosphate isomerase: G9Q37_02005.
  D-Glucose 1-phosphate <=> UDP-glucose. UTP + D-Glucose 1-phosphate <=> Diphosphate + UDP-glucose (R00289, EC 2.7.7.9). Catalysed by UTP--glucose-1-phosphate uridylyltransferase: galU (G9Q37_02010).
  N-Acetyl-alpha-D-glucosamine 1-phosphate => UDP-N-acetyl-alpha-D-glucosamine. UTP + N-Acetyl-alpha-D-glucosamine 1-phosphate <=> Diphosphate + UDP-N-acetyl-alpha-D-glucosamine (R00416, EC 2.7.7.23). Catalysed by bifunctional UDP-N-acetylglucosamine pyrophosphorylase / glucosamine-1-phosphate N-acetyltransferase: glmU (G9Q37_19680).

## Other genes on the map
  galE (G9Q37_02000): UDP-glucose 4-epimerase GalE [K01784; EC 5.1.3.2]
  G9Q37_18345: SDR family oxidoreductase [K01784; EC 5.1.3.2]
  G9Q37_01200: NAD-dependent epimerase [K08679; EC 5.1.3.6]
  G9Q37_01845: phosphomannomutase/phosphoglucomutase [K01840; EC 5.4.2.8]

This pathway is O-Antigen nucleotide sugar biosynthesis - Hydrogenophaga crocea.
KEGG pathway hcz00541
Class: Metabolism > Glycan biosynthesis and metabolism

## Modules complete in this genome
  CMP-KDO biosynthesis, ribulose-5P => CMP-KDO (M00063)
  dTDP-L-Rha biosynthesis, Glc-1P => dTDP-L-Rha (M00793)
  GDP-L-Fuc biosynthesis, GDP-Man => GDP-L-Fuc (M01016)
  UDP-QuiNAc biosynthesis, UDP-GlcNAc => UDP-QuiNAc (M01009)
